# RNA processing > messenger ribonucleoparticle (mRNP) export > TREX/THO mRNP trafficking complex > THO subcomplex > component THOC6

Organism: Triticum aestivum
Source: MapMan bin assignment (PLAZA 5.0)

Genes assigned to this bin (3):
- LOC123111793 (THO complex subunit 6)
- LOC123121357 (THO complex subunit 6)
- LOC123103569 (THO complex subunit 6)

Identifier: 16.10.1.1.5
Parent bin: RNA processing > messenger ribonucleoparticle (mRNP) export > TREX/THO mRNP trafficking complex > THO subcomplex
